1-deoxy-D-xylulose 5-phosphate biosynthesis in Vreelandella songnenensis

Class: Metabolic intermediate biosynthesis. Proteins placed by automatic annotation (unreviewed entries).

Sub-pathway: 1-deoxy-D-xylulose 5-phosphate from D-glyceraldehyde 3-phosphate and pyruvate
Step 1 of 1: 1-deoxy-D-xylulose-5-phosphate synthase (EC 2.2.1.7). Genes: dxs (B0H98_104271, A0A2T0V4B7)
  D-glyceraldehyde 3-phosphate + pyruvate + H(+) = 1-deoxy-D-xylulose 5-phosphate + CO2 [RHEA:12605]
